Citrate cycle (TCA cycle) in Secundilactobacillus pentosiphilus
Subsystem of Lactobacillus sp. IWT25 strain IWT25 (Tjmoutinho/Lactobacillus), a genome-scale metabolic model of Secundilactobacillus pentosiphilus. It holds 6 reactions and 5 genes.
The model file names no subsystems; reactions are grouped by the subsystem or pathway that their identifiers have in BiGG, VMH, KEGG or MetaCyc, so a group may be only a fragment of its pathway.

reaction | equation | compartment | EC | gene rule | PMID
(S)-malate hydro-lyase (fumarate-forming) | L-Malate <=> H2O + Fumarate | cytosol | 4.2.1.2 | 1714682_._3_._peg_._264 | -
Isocitrate:NADP+ oxidoreductase (decarboxylating) | NADP + Isocitrate <=> NADPH + H+ + Oxalosuccinate | cytosol | 1.1.1.42 | 1714682_._3_._peg_._999 | -
oxalosuccinate carboxy-lyase (2-oxoglutarate-forming) | H+ + Oxalosuccinate => CO2 + 2-Oxoglutarate | cytosol | 1.1.1.42, 4.1.1.- | 1714682_._3_._peg_._999 | -
isocitrate hydro-lyase (cis-aconitate-forming) | Isocitrate <=> H2O + cis-Aconitate | cytosol | 4.2.1.3 | 1714682_._3_._peg_._1001 | -
citrate hydro-lyase (cis-aconitate-forming) | Citrate <=> H2O + cis-Aconitate | cytosol | 4.2.1.3, 4.2.1.4 | 1714682_._3_._peg_._1001 | -
acetyl-CoA:oxaloacetate C-acetyltransferase (thioester-hydrolysing) | H2O + Acetyl-CoA + Oxaloacetate => CoA + H+ + Citrate | cytosol | 2.3.3.1, 2.3.3.16, 2.3.3.3 | 1714682_._3_._peg_._1000 or 1714682_._3_._peg_._256 | -